Peptidyl-diphthamide biosynthesis in Tuber aestivum

Class: Protein modification. Proteins placed by automatic annotation (unreviewed entries).

Member: 2-(3-amino-3-carboxypropyl)histidine synthase (EC 2.5.1.108). Genes: GSTUAT00008152001 (A0A292PKU1)
  L-histidyl-[translation elongation factor 2] + S-adenosyl-L-methionine = 2-[(3S)-amino-3-carboxypropyl]-L-histidyl-[translation elongation factor 2] + S-methyl-5'-thioadenosine + H(+) [RHEA:36783]
Member. Genes: GSTUAT00006931001 (A0A292PMT5)
  2 [3Fe-4S](0)-[protein] + 2 Fe(2+)-[Dph3] + NADH = 2 [4Fe-4S](1+)-[protein] + 2 [Dph3] + NAD(+) + H(+) [RHEA:71239]
  [3Fe-4S](1+)-[protein] + Fe(2+)-[Dph3] = [3Fe-4S](0)-[protein] + Fe(3+)-[Dph3] [RHEA:71235]
Other members. Genes: GSTUAT00008854001 (A0A292PKC7), GSTUAT00006479001 (A0A292PSL1), GSTUAT00002251001 (A0A292Q1N8)
